Carbohydrate-active enzymes of one genome, by CAZy family (locus or protein name [GenBank protein]).
Glycoside Hydrolases (GH) in 21 proteins; GlycosylTransferases (GT) in 32 proteins; Carbohydrate Esterases (CE) in 3 proteins; Carbohydrate-Binding Modules (CBM) in 7 proteins

GH1
  QMQ05_02455 [XAO46428.1]
GH3
  QMQ05_13955 [XAO45435.1]
  QMQ05_02040 [XAO46351.1]
GH13
  QMQ05_06345 [XAO47138.1]
GH13+CBM20
  QMQ05_12105 [XAO45089.1]
GH13+CBM48+GH13
  QMQ05_12520 (PulA) [XAO45168.1]
GH32
  QMQ05_04895 (fragment) [XAO46868.1]
  QMQ05_11360 [XAO44953.1]
  QMQ05_11385 [XAO44956.1]
  QMQ05_11345 [XAO44950.1]
GH32+CBM38+GH32
  QMQ05_13640 [XAO47610.1]
GH33
  QMQ05_15710 [XAO45762.1]
  QMQ05_07665 (fragment) [XAO47378.1]
GH38
  QMQ05_03125 [XAO46541.1]
GH43
  QMQ05_14560 (fragment) [XAO45552.1]
GH43+CBM91+GH51
  QMQ05_14555 (fragment) [XAO45551.1]
GH65
  QMQ05_00295 [XAO46035.1]
GH68
  QMQ05_04900 [XAO46869.1]
GHnc+CBM50
  QMQ05_03070 [XAO46530.1]
GT2
  QMQ05_16825 [XAO45967.1]
  QMQ05_07280 [XAO47311.1]
  QMQ05_06855 [XAO47233.1]
  QMQ05_08070 [XAO47451.1]
  QMQ05_15560 [XAO45733.1]
  QMQ05_15960 [XAO45807.1]
  QMQ05_07595 [XAO47366.1]
  QMQ05_07175 [XAO47293.1]
GT4
  QMQ05_00055 [XAO45992.1]
  QMQ05_07380 [XAO47329.1]
  QMQ05_06945 [XAO47250.1]
  QMQ05_04395 [XAO46777.1]
  QMQ05_06845 [XAO47231.1]
  QMQ05_06990 [XAO47259.1]
  QMQ05_06860 [XAO47234.1]
  QMQ05_07920 [XAO47424.1]
  QMQ05_07200 [XAO47297.1]
  QMQ05_06995 [XAO47260.1]
  QMQ05_04420 [XAO46781.1]
GT4+GT2
  QMQ05_06980 [XAO47257.1]
GT20
  QMQ05_02730 [XAO46467.1]
GT26+GT2+GT2
  QMQ05_06890 [XAO47240.1]
GT28
  QMQ05_10160 (MurG) [XAO44728.1]
GT39
  QMQ05_03760 [XAO46659.1]
GT51
  QMQ05_12380 [XAO45142.1]
GT119
  QMQ05_10165 (FtsW) [XAO44729.1]
  QMQ05_00135 [XAO46008.1]
GTnc
  QMQ05_07185 [XAO47295.1]
  QMQ05_06985 [XAO47258.1]
  QMQ05_03725 [XAO46652.1]
CE4
  QMQ05_01435 [XAO46238.1]
CE9
  QMQ05_06165 [XAO47105.1]
CE14
  QMQ05_03615 (McA) [XAO47519.1]
CBM50
  QMQ05_10260 [XAO44748.1]
CBM50+CBM50+CBM50+CBM50+CBM50+GH23
  QMQ05_10230 [XAO44742.1]

Together, these records describe Glutamicibacter ectropisis B1.